A KEGG organism pathway
Organism: Fulvivirga lutea (Prokaryotes > Bacteria > Bacteroidota > Fulvivirga)
Derived from the reference map by orthology, which does not show that the pathway is active here.

[Reaction sequence 1]
(1) Glycine + Lipoylprotein <=> [Protein]-S8-aminomethyldihydrolipoyllysine + CO2 (R03425, EC 1.4.4.2). Catalysed by glycine cleavage system P protein (glycine dehydrogenase): gcvP (JR347_02030).
(2) [Protein]-S8-aminomethyldihydrolipoyllysine + Tetrahydrofolate <=> Dihydrolipoylprotein + 5,10-Methylenetetrahydrofolate + Ammonia (R04125, EC 2.1.2.10). Catalysed by glycine cleavage system T protein (aminomethyltransferase): gcvT (JR347_01160).
(3) Dihydrolipoylprotein => Lipoylprotein. Dihydrolipoylprotein + NAD+ <=> Lipoylprotein + NADH + H+ (R03815, EC 1.8.1.4). Catalysed by dihydrolipoyl dehydrogenase: lpdA (JR347_05410), lpdA (JR347_05590), JR347_11195.
(4) From the substrate of step 2: Glycine + Tetrahydrofolate => Ammonia + 5,10-Methylenetetrahydrofolate. Glycine + Tetrahydrofolate + NAD+ <=> 5,10-Methylenetetrahydrofolate + Ammonia + CO2 + NADH + H+ (R01221, EC 1.4.1.27). Catalysed by glycine cleavage system P protein (glycine dehydrogenase): gcvP; dihydrolipoyl dehydrogenase: lpdA, JR347_11195; glycine cleavage system T protein (aminomethyltransferase): gcvT; glycine cleavage system H protein: gcvH (JR347_18270).

[Reaction sequence 2]
(1) L-Serine + L-Homocysteine => L-Cystathionine. L-Serine + L-Homocysteine <=> L-Cystathionine + H2O (R01290, EC 4.2.1.22). Catalysed by cystathionine beta-synthase: JR347_09615.
(2) L-Cystathionine <=> L-Cysteine. L-Cystathionine + H2O <=> L-Cysteine + Ammonia + 2-Oxobutanoate (R01001, EC 4.4.1.1). Catalysed by cystathionine gamma-lyase: JR347_16995.

[Reaction sequence 3 (genes listed for only part of it)]
(1) L-Aspartate => 4-Phospho-L-aspartate. ATP + L-Aspartate <=> ADP + 4-Phospho-L-aspartate (R00480, EC 2.7.2.4). Catalysed by aspartate kinase: JR347_00915, JR347_06615.
(2) 4-Phospho-L-aspartate => L-Aspartate 4-semialdehyde. L-Aspartate 4-semialdehyde + Orthophosphate + NADP+ <=> 4-Phospho-L-aspartate + NADPH + H+ (R02291, EC 1.2.1.11). Catalysed by aspartate-semialdehyde dehydrogenase: JR347_04165.
(3) L-Aspartate 4-semialdehyde <=> L-Homoserine. L-Homoserine + NAD+ <=> L-Aspartate 4-semialdehyde + NADH + H+ (R01773, EC 1.1.1.3). Catalysed by homoserine dehydrogenase: JR347_05550. Alternatively: L-Homoserine + NADP+ <=> L-Aspartate 4-semialdehyde + NADPH + H+ (R01775, EC 1.1.1.3). Catalysed by homoserine dehydrogenase: JR347_05550.
(4) L-Homoserine => O-Phospho-L-homoserine. Reaction R01771. No gene is listed for this step.
(5) O-Phospho-L-homoserine => L-Threonine. Reaction R01466. No gene is listed for this step.

[Reaction sequence 4 (genes listed for only part of it)]
(1) 3-Phospho-D-glycerate <=> 3-Phosphonooxypyruvate. 3-Phospho-D-glycerate + NAD+ <=> 3-Phosphonooxypyruvate + NADH + H+ (R01513, EC 1.1.1.95). Catalysed by D-3-phosphoglycerate dehydrogenase / 2-oxoglutarate reductase: serA (JR347_13480), JR347_15500.
(2) 3-Phosphonooxypyruvate <=> O-Phospho-L-serine. O-Phospho-L-serine + 2-Oxoglutarate <=> 3-Phosphonooxypyruvate + L-Glutamate (R04173, EC 2.6.1.52). Catalysed by phosphoserine aminotransferase: JR347_12315.
(3) O-Phospho-L-serine => L-Serine. Reaction R00582. No gene is listed for this step.

[Further reactions]
* Glycine <=> L-Serine. 5,10-Methylenetetrahydrofolate + Glycine + H2O <=> Tetrahydrofolate + L-Serine (R00945, EC 2.1.2.1). Catalysed by glycine hydroxymethyltransferase: JR347_05705.
* L-Serine => Pyruvate. L-Serine <=> Pyruvate + Ammonia (R00220, EC 4.3.1.17). Catalysed by L-serine dehydratase: sdaAA (JR347_00210), sdaAB (JR347_12220).
* L-Threonine <=> Glycine. L-Threonine <=> Glycine + Acetaldehyde (R00751, EC 4.1.2.48). Catalysed by threonine aldolase: JR347_01895.
* Glycine <=> L-2-Amino-3-oxobutanoic acid. Acetyl-CoA + Glycine <=> CoA + L-2-Amino-3-oxobutanoic acid (R00371, EC 2.3.1.29). Catalysed by glycine C-acetyltransferase: JR347_12275, kbl (JR347_18185).
* Glycine <=> L-Allothreonine. L-Allothreonine <=> Glycine + Acetaldehyde (R06171, EC 4.1.2.48). Catalysed by threonine aldolase: JR347_01895.
* L-Allothreonine => L-2-Amino-3-oxobutanoic acid. L-Allothreonine + NADP+ <=> L-2-Amino-3-oxobutanoic acid + NADPH + H+ (R10851, EC 1.1.1.381). Catalysed by 3-hydroxy acid dehydrogenase / malonic semialdehyde reductase: JR347_00875.
* L-Serine => L-Cysteine. L-Serine + Hydrogen sulfide <=> L-Cysteine + H2O (R00891, EC 4.2.1.22). Catalysed by cystathionine beta-synthase: JR347_09615.
* L-Serine => Phosphatidylserine. CDP-diacylglycerol + L-Serine <=> CMP + Phosphatidylserine (R01800, EC 2.7.8.8). Catalysed by CDP-diacylglycerol---serine O-phosphatidyltransferase: pssA (JR347_02280).
* L-Serine => L-Tryptophan. L-Serine + Indoleglycerol phosphate <=> L-Tryptophan + D-Glyceraldehyde 3-phosphate + H2O (R02722, EC 4.2.1.20). Catalysed by tryptophan synthase alpha chain: JR347_11100; tryptophan synthase beta chain: trpB (JR347_11095).
* 2-Phospho-D-glycerate <=> 3-Phospho-D-glycerate (R01518, EC 5.4.2.12). Catalysed by 2,3-bisphosphoglycerate-independent phosphoglycerate mutase: JR347_03270.

Name of this pathway: Glycine, serine and threonine metabolism - Fulvivirga lutea
KEGG pathway fuv00260
Class: Metabolism > Amino acid metabolism

[Modules complete in this genome]
* Cysteine biosynthesis, homocysteine + serine => cysteine (M00338)
* Glycine cleavage system (M00621)
